UDP-N-acetyl-alpha-D-glucosamine biosynthesis in Shewanella atlantica

Class: Nucleotide-sugar biosynthesis. Proteins placed by automatic annotation (unreviewed entries).

Sub-pathway: UDP-N-acetyl-alpha-D-glucosamine from N-acetyl-alpha-D-glucosamine 1-phosphate
Step 1 of 1: UDP-N-acetylglucosamine diphosphorylase (EC 2.7.7.23); glucosamine-1-phosphate N-acetyltransferase (EC 2.3.1.157). Genes: glmU (EKG39_20200, A0A431VW85)
  N-acetyl-alpha-D-glucosamine 1-phosphate + UTP + H(+) = UDP-N-acetyl-alpha-D-glucosamine + diphosphate [RHEA:13509]
  alpha-D-glucosamine 1-phosphate + acetyl-CoA = N-acetyl-alpha-D-glucosamine 1-phosphate + CoA + H(+) [RHEA:13725]
